Carbon fixation in photosynthetic organisms - Bordetella parapertussis 12822
KEGG pathway bpa00710
Organism: Bordetella parapertussis 12822 (Prokaryotes > Bacteria > Betaproteobacteria > Bordetella)
Projected from a reference pathway through KEGG orthologs, so not all of it need apply to this organism.
Class: Metabolism > Energy metabolism

[CAM (Crassulacean acid metabolism), dark (module M00168, complete in this genome)]
1. Phosphoenolpyruvate + CO2 => Oxaloacetate. Orthophosphate + Oxaloacetate <=> H2O + Phosphoenolpyruvate + CO2 (R00345, EC 4.1.1.31). Catalysed by phosphoenolpyruvate carboxylase: ppc (BPP0418).
2. Oxaloacetate => (S)-Malate. (S)-Malate + NAD+ <=> Oxaloacetate + NADH + H+ (R00342, EC 1.1.1.37). Catalysed by malate dehydrogenase: mdH (BPP3232).

[Reductive pentose phosphate cycle (Calvin cycle) (module M00165, partly present)]
1. CO2 + D-Ribulose 1,5-bisphosphate => 3-Phospho-D-glycerate. Reaction R00024. No gene is listed for this step.
2. 3-Phospho-D-glycerate => 3-Phospho-D-glyceroyl phosphate. ATP + 3-Phospho-D-glycerate <=> ADP + 3-Phospho-D-glyceroyl phosphate (R01512, EC 2.7.2.3). Catalysed by phosphoglycerate kinase: pgk (BPP1166).
3. 3-Phospho-D-glyceroyl phosphate => D-Glyceraldehyde 3-phosphate. D-Glyceraldehyde 3-phosphate + Orthophosphate + NAD+ <=> 3-Phospho-D-glyceroyl phosphate + NADH + H+ (R01061, EC 1.2.1.12). Catalysed by glyceraldehyde 3-phosphate dehydrogenase (phosphorylating): gap (BPP1165).
4. D-Glyceraldehyde 3-phosphate <=> Glycerone phosphate (R01015, EC 5.3.1.1). Catalysed by triosephosphate isomerase (TIM): tpiA (BPP3426).
5. D-Glyceraldehyde 3-phosphate + Glycerone phosphate => D-Fructose 1,6-bisphosphate. D-Fructose 1,6-bisphosphate <=> Glycerone phosphate + D-Glyceraldehyde 3-phosphate (R01068, EC 4.1.2.13). Catalysed by fructose-bisphosphate aldolase, class II: fba (BPP1192).
6. D-Fructose 1,6-bisphosphate => D-Fructose 6-phosphate. D-Fructose 1,6-bisphosphate + H2O <=> D-Fructose 6-phosphate + Orthophosphate (R00762, EC 3.1.3.11). Catalysed by fructose-1,6-bisphosphatase I: fbp (BPP2482).
7. D-Fructose 6-phosphate + D-Glyceraldehyde 3-phosphate <=> D-Erythrose 4-phosphate + D-Xylulose 5-phosphate (R01067, EC 2.2.1.1). Catalysed by transketolase: tktA (BPP1164).
8. D-Erythrose 4-phosphate + Glycerone phosphate => Sedoheptulose 1,7-bisphosphate. Sedoheptulose 1,7-bisphosphate <=> Glycerone phosphate + D-Erythrose 4-phosphate (R01829, EC 4.1.2.13). Catalysed by fructose-bisphosphate aldolase, class II: fba.
9. From the product of step 7: D-Erythrose 4-phosphate + D-Fructose 6-phosphate => Sedoheptulose 7-phosphate + D-Glyceraldehyde 3-phosphate. Sedoheptulose 7-phosphate + D-Glyceraldehyde 3-phosphate <=> D-Erythrose 4-phosphate + D-Fructose 6-phosphate (R08575, EC 2.2.1.2). Catalysed by transaldolase: talB (BPP1228).
10. From the product of step 8: Sedoheptulose 1,7-bisphosphate => Sedoheptulose 7-phosphate. Reaction R01845. No gene is listed for this step.
11. Sedoheptulose 7-phosphate + D-Glyceraldehyde 3-phosphate <=> D-Ribose 5-phosphate + D-Xylulose 5-phosphate (R01641, EC 2.2.1.1). Catalysed by transketolase: tktA.
12. D-Ribose 5-phosphate <=> D-Ribulose 5-phosphate (R01056, EC 5.3.1.6). Catalysed by ribose 5-phosphate isomerase A: rpiA (BPP1700).
13. From the product of step 11: D-Xylulose 5-phosphate => D-Ribulose 5-phosphate. D-Ribulose 5-phosphate <=> D-Xylulose 5-phosphate (R01529, EC 5.1.3.1). Catalysed by ribulose-phosphate 3-epimerase: rpe (BPP4154).
14. D-Ribulose 5-phosphate => D-Ribulose 1,5-bisphosphate. Reaction R01523. No gene is listed for this step.

[Further reactions]
- (S)-Malate <=> Pyruvate + CO2. (S)-Malate + NADP+ <=> Pyruvate + CO2 + NADPH + H+ (R00216, EC 1.1.1.40). Catalysed by malate dehydrogenase (oxaloacetate-decarboxylating)(NADP+): maeB (BPP0832), maeB (BPP1160), maeB (BPP3221).

[Modules complete in this genome]
- CAM (Crassulacean acid metabolism), dark (M00168)
